MapMan bin: Protein modification > lipidation > glycophosphatidylinositol (GPI) anchor addition > GPI pre-assembly
Species: Musa acuminata
Database: MapMan bin assignment (PLAZA 5.0)
Identifier: 18.3.4.1
Parent bin: Protein modification > lipidation > glycophosphatidylinositol (GPI) anchor addition
Child terms with annotated genes: Protein modification > lipidation > glycophosphatidylinositol (GPI) anchor addition > GPI pre-assembly > GPI N-acetylglucosamine transferase complex (7); Protein modification > lipidation > glycophosphatidylinositol (GPI) anchor addition > GPI pre-assembly > N-acetylglucosaminyl-phosphatidylinositol de-N-acetylase (PIG-L) (1); Protein modification > lipidation > glycophosphatidylinositol (GPI) anchor addition > GPI pre-assembly > mannosyltransferase-I complex (2); Protein modification > lipidation > glycophosphatidylinositol (GPI) anchor addition > GPI pre-assembly > mannosyltransferase-II (PIG-V) (1); Protein modification > lipidation > glycophosphatidylinositol (GPI) anchor addition > GPI pre-assembly > mannosyltransferase-III (PIG-B) (1); Protein modification > lipidation > glycophosphatidylinositol (GPI) anchor addition > GPI pre-assembly > phosphoethanolamine transferase-I (PIG-N) (1); Protein modification > lipidation > glycophosphatidylinositol (GPI) anchor addition > GPI pre-assembly > phosphoethanolamine transferase-II (PIG-F) (1); Protein modification > lipidation > glycophosphatidylinositol (GPI) anchor addition > GPI pre-assembly > phosphodiesterase (PIG-O) (1)

Protein modification > lipidation > glycophosphatidylinositol (GPI) anchor addition > GPI pre-assembly > GPI N-acetylglucosamine transferase complex (7):
Ma05_g06750 Ma05_g12210 Ma05_g16070 Ma05_g22080 Ma06_g34310 Ma08_g29940 Ma09_g04620

Protein modification > lipidation > glycophosphatidylinositol (GPI) anchor addition > GPI pre-assembly > N-acetylglucosaminyl-phosphatidylinositol de-N-acetylase (PIG-L) (1):
Ma10_g07940

Protein modification > lipidation > glycophosphatidylinositol (GPI) anchor addition > GPI pre-assembly > mannosyltransferase-I complex (2):
Ma05_g00240, Ma06_g02130

Protein modification > lipidation > glycophosphatidylinositol (GPI) anchor addition > GPI pre-assembly > mannosyltransferase-II (PIG-V) (1):
Ma01_g15400

Protein modification > lipidation > glycophosphatidylinositol (GPI) anchor addition > GPI pre-assembly > mannosyltransferase-III (PIG-B) (1):
Ma03_g21170

Protein modification > lipidation > glycophosphatidylinositol (GPI) anchor addition > GPI pre-assembly > phosphoethanolamine transferase-I (PIG-N) (1):
Ma10_g31220

Protein modification > lipidation > glycophosphatidylinositol (GPI) anchor addition > GPI pre-assembly > phosphoethanolamine transferase-II (PIG-F) (1):
Ma04_g32000

Protein modification > lipidation > glycophosphatidylinositol (GPI) anchor addition > GPI pre-assembly > phosphodiesterase (PIG-O) (1):
Ma03_g25790
